Organism: Tistlia consotensis USBA 355. Proteins placed by automatic annotation (unreviewed entries).

Sub-pathway: alpha-ribazole from 5,6-dimethylbenzimidazole
Step 1 of 2: nicotinate-nucleotide--dimethylbenzimidazole phosphoribosyltransferase (EC 2.4.2.21). Genes: cobT (SAMN05428998_101494, A0A1Y6B7D6)
  5,6-dimethylbenzimidazole + nicotinate beta-D-ribonucleotide = alpha-ribazole 5'-phosphate + nicotinate + H(+) [RHEA:11196]

Pathway: alpha-ribazole biosynthesis (nucleoside biosynthesis) in Tistlia consotensis USBA 355.
